D-alanine biosynthesis in Paenibacillus cremeus

Class: Amino-acid biosynthesis. Proteins placed by automatic annotation (unreviewed entries).

Sub-pathway: D-alanine from L-alanine
Step 1 of 1: alanine racemase (EC 5.1.1.1). Genes: alr (FPZ49_12145, A0A559KCG7)
  L-alanine = D-alanine [RHEA:20249]
